Naphthalene degradation - Sphingobacterium daejeonense
KEGG pathway sdj00626
Organism: Sphingobacterium daejeonense (Prokaryotes > Bacteria > Bacteroidota > Sphingobacterium)
Derived from the reference map by orthology, which does not show that the pathway is active here.
Class: Metabolism > Xenobiotics biodegradation and metabolism

Reactions:
  1-Hydroxymethylnaphthalene => 1-Naphthaldehyde. 1-Hydroxymethylnaphthalene + NAD+ <=> 1-Naphthaldehyde + NADH + H+ (R06917, EC 1.1.1.1). Catalysed by S-(hydroxymethyl)glutathione dehydrogenase / alcohol dehydrogenase: frmA (NCTC13534_03079).
  (2-Naphthyl)methanol => 2-Naphthaldehyde. (2-Naphthyl)methanol + NAD+ <=> 2-Naphthaldehyde + NADH + H+ (R06927, EC 1.1.1.1). Catalysed by S-(hydroxymethyl)glutathione dehydrogenase / alcohol dehydrogenase: frmA.
